Metabolic network seed_Seed269797_3 of Methanosarcina barkeri MS: one group of reactions.

- D-Glyceraldehyde:NAD+ oxidoreductase (rxn01286): (R)-glycerate + NADH + 2 H(+) <=> NAD(+) + D-glyceraldehyde + H2O [cytoplasm]. Genes: peg.2653
- pyruvate:thiamin diphosphate acetaldehydetransferase (decarboxylating) (rxn00011): H(+) + pyruvate + thiamine diphosphate => CO2 + 2-(1-hydroxyethyl)thiamine diphosphate [cytoplasm]. Genes: peg.302 and peg.303
- Succinate-semialdehyde:NAD+ oxidoreductase (rxn00508): NADH + 2 H(+) + succinate <=> NAD(+) + succinate semialdehyde + H2O [cytoplasm]. Genes: peg.1927 or peg.3035
- Succinate-semialdehyde:NADP+ oxidoreductase (rxn00509): NADP(+) + succinate semialdehyde + H2O <=> NADPH + 2 H(+) + succinate [cytoplasm]. Genes: peg.1927 or peg.3035
- pyruvate ferredoxin oxidoreductase (rxn05938): acetyl-CoA + CO2 + a reduced ferredoxin [iron-sulfur] cluster <=> CoA + an oxidized ferredoxin [iron-sulfur] cluster + pyruvate [cytoplasm]. Genes: peg.1010 and peg.1011 and peg.1012 and peg.1013
- Formylmethanofuran:(NAD) oxidoreductase (rxn11938): NAD(+) + N-formylmethanofuran + H2O => NADH + methanofuran + CO2 [cytoplasm]. Genes: (peg.1294 and peg.1295 and peg.1296 and peg.1297 and peg.2320 and peg.2321) or (peg.2424 and peg.2425 and peg.2426)
- L-glutamate-semialdehyde: NADP+ oxidoreductase(L-glutamyl-tRNA(Glu)-forming) (rxn06591): NADP(+) + (S)-4-amino-5-oxopentanoate + a tRNAglu <=> NADPH + L-Glutamyl-tRNA-Glu [cytoplasm]. Genes: peg.1443
- (S)-2-Amino-6-oxohexanoate hydro-lyase (spontaneous) (rxn01664): (S)-2-amino-6-oxohexanoate => H(+) + L-1-piperideine-6-carboxylate + H2O [cytoplasm]
- Imidazole acetaldehyde:NAD+ oxidoreductase (rxn02853): NADH + 2 H(+) + imidazole-4-acetate <=> NAD(+) + imidazole-4-acetaldehyde + H2O [cytoplasm]. Genes: peg.2653
- 4-methyl-2-oxopentanoate:NAD+ oxidoreductase (CoA-mehtylpropanoylating) (rxn01207): 3-methylbutanoyl-CoA + NADH + CO2 <=> CoA + NAD(+) + 4-methyl-2-oxopentanoate [cytoplasm]
- 2-oxoglutarate synthase (rev) (rxn05939): succinyl-CoA + CO2 + a reduced ferredoxin [iron-sulfur] cluster <=> CoA + 2-oxoglutarate + an oxidized ferredoxin [iron-sulfur] cluster [cytoplasm]. Genes: peg.1880 and peg.1881
- D-glyceraldehyde-3-phosphate:NAD+ oxidoreductase (phosphorylating) (rxn00781): (2R)-3-phospho-glyceroyl phosphate + NADH + H(+) => NAD(+) + D-glyceraldehyde 3-phosphate + phosphate [cytoplasm]. Genes: peg.1766 or peg.2568
- D-glyceraldehyde-3-phosphate:NADP+ oxidoreductase (phosphorylating) (rxn00782): (2R)-3-phospho-glyceroyl phosphate + NADPH + H(+) => NADP(+) + D-glyceraldehyde 3-phosphate + phosphate [cytoplasm]. Genes: peg.1766 or peg.2568
- (S)-3-methyl-2-oxopentanoate:NAD+ 2-oxidoreductase (CoA-methylbutanoylating) (rxn02269): CoA + (S)-3-methyl-2-oxopentanoate + NAD(+) <=> NADH + (2S)-2-methylbutanoyl-CoA + CO2 [cytoplasm]
- 4-Aminobutyraldehyde:NAD+ oxidoreductase (rxn01459): NADP(+) + 4-aminobutanal + H2O <=> NADPH + 4-aminobutanoate + 2 H(+) [cytoplasm]. Genes: peg.2653
- 4-aminobutanal:NAD+ 1-oxidoreductase (rxn01851): NADH + 4-aminobutanoate + 2 H(+) <=> NAD(+) + 4-aminobutanal + H2O [cytoplasm]. Genes: peg.2653
- N-acetyl-L-glutamate-5-semialdehyde:NADP+ 5-oxidoreductase (phosphrylating) (rxn02465): NADPH + N-acetyl-L-glutamyl 5-phosphate + H(+) => N-acetyl-L-glutamate 5-semialdehyde + NADP(+) + phosphate [cytoplasm]. Genes: peg.3284
- Acetaldehyde:NAD+ oxidoreductase (rxn00506): NAD(+) + acetaldehyde + H2O => NADH + 2 H(+) + acetate [cytoplasm]. Genes: peg.2653
- L-Aspartate-4-semialdehyde:NADP+ oxidoreductase (phosphorylating) (rxn01643): 4-phospho-L-aspartate + NADPH + H(+) => NADP(+) + L-aspartate 4-semialdehyde + phosphate [cytoplasm]. Genes: peg.145
- L-glutamate-5-semialdehyde:NADP+ 5-oxidoreductase (phosphorylating) (rxn02373): L-glutamyl 5-phosphate + NADPH + H(+) => L-glutamate 5-semialdehyde + NADP(+) + phosphate [cytoplasm]. Genes: peg.660

Group: Oxidoreductases: acting on the aldehyde or oxo group of donors (EC 1.2)
